Dimethylallyl diphosphate biosynthesis in Caedimonas varicaedens

Class: Isoprenoid biosynthesis. Proteins placed by automatic annotation (unreviewed entries).

Sub-pathway: dimethylallyl diphosphate from isopentenyl diphosphate
Step 1 of 1: isopentenyl-diphosphate Delta-isomerase (EC 5.3.3.2). Genes: idi (Cva_00174, A0A0K8MBI0)
  isopentenyl diphosphate = dimethylallyl diphosphate [RHEA:23284]
